Cortisol synthesis and secretion - Acinonyx jubatus (cheetah)
KEGG pathway aju04927
Organism: Acinonyx jubatus (cheetah) (Eukaryotes > Animals > Mammals > Carnivora)
The steps and any description are KEGG's general ones. This genome's genes are matched to them by orthology.
Class: Organismal Systems > Endocrine system

## Interactions and regulation (reference wiring, genes placed by orthology)
  MC2R binds MRAP.
  POMC activates MC2R.
  MC2R activates 106969924 [GNAS]/106969942 [GNAS].
  106969924 [GNAS]/106969942 [GNAS] activates ADCY1 group (ADCY1, ADCY2, ADCY3, ADCY4, ADCY5, ADCY6, ADCY7, ADCY8, ADCY9).
  ADCY1 group activates 3',5'-Cyclic AMP.
  3',5'-Cyclic AMP activates PRKACB/PRKACA.
  PRKACB/PRKACA inhibits KCNK2.
  PRKACB/PRKACA activates NR5A1, NR4A1, SP1, PBX1 and CREB1 group (CREB1, ATF2, ATF4, CREB3L2, CREB3L3, CREB3L1, CREB3, CREB3L4, CREB5, ATF6B).
  NR5A1 induces expression of 106989683 [CYP11B1]/128312793 [CYP11B1], 106966901 [CYP17A], STAR and NCEH1.
  KCNK2 indirectly activates CACNA1G/CACNA1H/CACNA1I.
  CREB1 group induces expression of STAR, 106989683 [CYP11B1]/128312793 [CYP11B1], 106966901 [CYP17A] and NCEH1.
  PBX1 induces expression of 106989683 [CYP11B1]/128312793 [CYP11B1], 106966901 [CYP17A], STAR and NCEH1.
  SP1 induces expression of 106989683 [CYP11B1]/128312793 [CYP11B1], 106966901 [CYP17A], STAR and NCEH1.
  NR4A1 induces expression of 106989683 [CYP11B1]/128312793 [CYP11B1], 106966901 [CYP17A], STAR and NCEH1.
  AGT activates AGTR1.
  AGTR1 activates GNAQ/GNA11.
  GNAQ/GNA11 activates PLCB2 group (PLCB2, PLCB4, PLCB1, PLCB3).
  GNAQ/GNA11 indirectly inhibits KCNK2.
  PLCB2 group activates D-myo-Inositol 1,4,5-trisphosphate.
  D-myo-Inositol 1,4,5-trisphosphate activates ITPR1/ITPR2/ITPR3.
  NR0B1 inhibits NR5A1.
  Calcium cation inhibits KCNK2.

## Genes
  106978496: 3 beta-hydroxysteroid dehydrogenase/Delta 5-->4-isomerase [K00070; EC 1.1.1.145, 5.3.3.1]
  106989683: cytochrome P450 11B1, mitochondrial-like [K00497; EC 1.14.15.4]
  128312793: cytochrome P450 11B1, mitochondrial-like [K00497; EC 1.14.15.4]
  106979451: cholesterol side-chain cleavage enzyme, mitochondrial isoform X1 [K00498; EC 1.14.15.6]
  106966901: steroid 17-alpha-hydroxylase/17,20 lyase [K00512; EC 1.14.14.19, 1.14.14.32]
  106983476: steroid 21-hydroxylase isoform X1 [K00513; EC 1.14.14.16]
  AGTR1 (106975222): type-1 angiotensin II receptor [K04166]
  MC2R (106979644): adrenocorticotropic hormone receptor [K04200]
  PRKACB (106973352): cAMP-dependent protein kinase catalytic subunit beta isoform X1 [K04345; EC 2.7.11.11]
  PRKACA (106985791): cAMP-dependent protein kinase catalytic subunit alpha isoform X1 [K04345; EC 2.7.11.11]
  ATF4 (106979942): cyclic AMP-dependent transcription factor ATF-4 [K04374]
  ATF2 (106988085): cyclic AMP-dependent transcription factor ATF-2 isoform X1 [K04450]
  NR4A1 (106986411): nuclear receptor subfamily 4 group A member 1 [K04465]
  106969924: neuroendocrine secretory protein 55 [K04632]
  106969942: guanine nucleotide-binding protein G(s) subunit alpha isoform X1 [K04632]
  GNAQ (106975317): guanine nucleotide-binding protein G(q) subunit alpha [K04634]
  GNA11 (106982140): guanine nucleotide-binding protein subunit alpha-11 [K04635]
  SP1 (106983094): transcription factor Sp1 [K04684]
  CACNA1C (106965473): voltage-dependent calcium channel L type alpha-1C [K04850]
  CACNA1D (106986998): voltage-dependent calcium channel L type alpha-1D [K04851]
  CACNA1F (106988999): voltage-dependent calcium channel L type alpha-1F [K04853]
  CACNA1G (106985176): voltage-dependent calcium channel T type alpha-1G [K04854]
  CACNA1H (106977348): voltage-dependent calcium channel T type alpha-1H [K04855]
  CACNA1I (106979887): voltage-dependent calcium channel T type alpha-1I [K04856]
  CACNA1S (106974264): voltage-dependent calcium channel L type alpha-1S [K04857]
  KCNA4 (106970281): potassium voltage-gated channel subfamily A member 4 [K04877]
  KCNK2 (106966794): potassium channel subfamily K member 2 isoform X2 [K04913]
  KCNK3 (113592458): potassium channel subfamily K member 3 [K04914]
  ITPR1 (106978946): inositol 1,4,5-triphosphate receptor type 1 [K04958]
  ITPR2 (106968786): inositol 1,4,5-triphosphate receptor type 2 [K04959]
  ITPR3 (106976077): inositol 1,4,5-triphosphate receptor type 3 [K04960]
  POMC (106967900): pro-opiomelanocortin [K05228]
  PLCB2 (106968579): 1-phosphatidylinositol 4,5-bisphosphate phosphodiesterase beta-2 isoform X1 [K05858; EC 3.1.4.11]
  PLCB4 (106976431): 1-phosphatidylinositol 4,5-bisphosphate phosphodiesterase beta-4 isoform X1 [K05858; EC 3.1.4.11]
  PLCB1 (106976432): 1-phosphatidylinositol 4,5-bisphosphate phosphodiesterase beta-1 isoform X1 [K05858; EC 3.1.4.11]
  PLCB3 (106981698): 1-phosphatidylinositol 4,5-bisphosphate phosphodiesterase beta-3 isoform X1 [K05858; EC 3.1.4.11]
  CREB1 (106967098): cyclic AMP-responsive element-binding protein 1 isoform X3 [K05870]
  ADCY1 (106968223): adenylate cyclase type 1 [K08041; EC 4.6.1.1]
  ADCY2 (106971248): adenylate cyclase type 2 isoform X1 [K08042; EC 4.6.1.1]
  ADCY3 (106989109): adenylate cyclase type 3 isoform X1 [K08043; EC 4.6.1.1]
  ADCY4 (106987869): adenylate cyclase type 4 isoform X5 [K08044; EC 4.6.1.1]
  ADCY5 (106984082): adenylate cyclase type 5 isoform X1 [K08045; EC 4.6.1.1]
  ADCY6 (106969297): adenylate cyclase type 6 isoform X1 [K08046; EC 4.6.1.1]
  ADCY7 (106985835): adenylate cyclase type 7 isoform X4 [K08047; EC 4.6.1.1]
  ADCY8 (106976879): adenylate cyclase type 8 isoform X1 [K08048; EC 4.6.1.1]
  ADCY9 (106978803): adenylate cyclase type 9 [K08049; EC 4.6.1.1]
  NR5A1 (106965833): steroidogenic factor 1 isoform X1 [K08560]
  NR0B1 (106983510): nuclear receptor subfamily 0 group B member 1 [K08562]
  CREB5 (106987665): cyclic AMP-responsive element-binding protein 5 isoform X6 [K09047]
  CREB3L2 (106970423): cyclic AMP-responsive element-binding protein 3-like protein 2 isoform X1 [K09048]
  CREB3L3 (106975473): cyclic AMP-responsive element-binding protein 3-like protein 3 isoform X1 [K09048]
  CREB3L1 (106978069): cyclic AMP-responsive element-binding protein 3-like protein 1 [K09048]
  CREB3 (106981255): cyclic AMP-responsive element-binding protein 3 [K09048]
  CREB3L4 (106987262): cyclic AMP-responsive element-binding protein 3-like protein 4 isoform X1 [K09048]
  ATF6B (106983500): cyclic AMP-dependent transcription factor ATF-6 beta isoform X4 [K09049]
  PBX1 (106965568): pre-B-cell leukemia transcription factor 1 isoform X1 [K09355]
  AGT (106983558): angiotensinogen [K09821]
  LDLR (106983922): low-density lipoprotein receptor [K12473]
  SCARB1 (106978352): scavenger receptor class B member 1 isoform X2 [K13885]
  NCEH1 (106990056): neutral cholesterol ester hydrolase 1 [K14349; EC 3.1.1.-]
  ORAI1 (106967590): calcium release-activated calcium channel protein 1 [K16056]
  STAR (106978404): steroidogenic acute regulatory protein, mitochondrial [K16931]
  PDE8A (106965900): high affinity cAMP-specific and IBMX-insensitive 3',5'-cyclic phosphodiesterase 8A isoform X1 [K18437; EC 3.1.4.53]
  PDE8B (106974821): high affinity cAMP-specific and IBMX-insensitive 3',5'-cyclic phosphodiesterase 8B isoform X7 [K18437; EC 3.1.4.53]
  MRAP (106966466): melanocortin-2 receptor accessory protein [K22398]
